Organism: Aquitalea magnusonii. Proteins placed by automatic annotation (unreviewed entries).

Sub-pathway: (S)-malate from isocitrate
Step 2 of 2: malate synthase (EC 2.3.3.9). Genes: DFR38_11557 (A0A318J6B0), DLM_3032 (A0A3G9GKR9)
  glyoxylate + acetyl-CoA + H2O = (S)-malate + CoA + H(+) [RHEA:18181]

Pathway: glyoxylate cycle (carbohydrate metabolism) in Aquitalea magnusonii.
